Reactions with no subsystem in Lactobacillus vaccinostercus DSM 20634
Subsystem of AGORA2 Lactobacillus vaccinostercus DSM 20634, a genome-scale metabolic model of Lactobacillus vaccinostercus DSM 20634, version 2.01. It holds 1 reaction.

1. bio1
   0.0079397 10-Formyltetrahydrofolate + 0.0079397 2-Demethylmenaquinone 8 + 0.0079397 5-Methyltetrahydrofolate + 0.0079397 acyl carrier protein + 0.0018061 Peptidoglycan polymer (n subunits) + 0.0079397 Adenosylcobalamin + 0.0018061 Anteisoheptadecanoyllipoteichoic acid (n=24), linked, unsubstituted + 0.0018061 Anteisoheptadecanoyllipoteichoic acid (n=24), linked, N-acetyl-D-glucosamine + 0.0018061 Anteisoheptadecanoyllipoteichoic acid (n=24), linked, D-alanine substituted + 0.0018061 Anteisoheptadecanoyllipoteichoic acid (n=24), linked, glucose substituted + 0.26756 L-alanine + 0.0079397 S-Adenosyl-L-methionine + 0.1934 L-arginine + 0.14833 L-asparagine + 0.14833 L-aspartate + 41.2914 ATP + 0.0079397 calcium(2+) + 0.0079397 Chloride + 0.0085871 cardiolipin (tetraoctadecanoyl, n-C18:0) + 0.0085871 cardiolipin (14-methyl-hexadecanoyl, anteiso-C17) + 0.0085871 cardiolipin (15-methyl-hexadecanoyl, iso-C17) + 0.0079397 CoA + 0.0079397 Co2+ + 0.026124 CTP + 0.0079397 Cu2+ + 0.056954 L-cysteine + 0.015185 dATP + 0.011691 dCTP + 0.011691 dGTP + DNA replication + 0.015185 dTTP + 0.0079397 FAD + 0.0079397 Fe2+ + 0.0079397 Fe3+ + 0.261 L-glutamine + 0.261 L-glutamate + 0.40933 Glycine + 0.0018061 glycerol teichoic acid (n=45), linked, unsubstituted + 0.0018061 glycerol teichoic acid (n=45), linked, D-ala substituted + 0.0018061 glycerol teichoic acid (n=45), linked, glucose substituted + 0.0079397 Reduced glutathione + 0.042403 GTP + 41.257 H+ + 0.081948 L-histidine + 0.0018061 Isoheptadecanoyllipoteichoic acid (n=24), linked, unsubstituted + 0.0018061 Isoheptadecanoyllipoteichoic acid (n=24), linked, N-acetyl-D-glucosamine + 0.0018061 Isoheptadecanoyllipoteichoic acid (n=24), linked, D-alanine substituted + 0.0018061 Isoheptadecanoyllipoteichoic acid (n=24), linked, glucose substituted + 0.27043 L-isoleucine + 0.0079397 potassium + 0.34746 L-leucine + 0.3237 L-lysine + 0.1135 L-methionine + 0.0079397 magnesium + 0.0079397 Mn2+ + 0.0079397 Menaquinone 8 + 0.0079397 NAD+ + 0.0079397 NADP+ + 0.0085871 phosphatidylethanolamine (dioctadecanoyl, n-C18:0) + 0.0085871 Phosphatidylethanolamine (14-methyl-hexadecanoyl, anteiso-C17) + 0.0085871 Phosphatidylethanolamine (15-methyl-hexadecanoyl, iso-C17) + 0.0085871 Phosphatidylglycerol (dioctadecanoyl, n-C18:0) + 0.0085871 Phosphatidylglycerol (14-methyl-hexadecanoyl, anteiso-C17) + 0.0085871 Phosphatidylglycerol (15-methyl-hexadecanoyl, iso-C17) + 0.17619 L-phenylalanine + 0.0079397 Protoheme + 0.16103 L-proline + Protein biosynthesis + 0.0079397 Putrescine + 0.0079397 Pyridoxal 5-phosphate + 0.0079397 Ubiquinone-8 + 0.0079397 Riboflavin + RNA transcription + 0.21675 L-serine + 0.0079397 Siroheme + 0.0079397 sulfate + 0.0079397 Spermidine + 0.0018061 Stearoyllipoteichoic acid (n=24), linked, unsubstituted + 0.0018061 Stearoyllipoteichoic acid (n=24), linked, N-acetyl-D-glucosamine + 0.0018061 Stearoyllipoteichoic acid (n=24), linked, D-alanine substituted + 0.0018061 Stearoyllipoteichoic acid (n=24), linked, glucose substituted + 0.0018061 minor teichoic acid (acetylgalactosamine glucose phosphate, n=30) + 0.0079397 5,6,7,8-Tetrahydrofolate + 0.0079397 Thiamine diphosphate + 0.18684 L-threonine + 0.054496 L-tryptophan + 0.11104 L-tyrosine + 0.0018061 Undecaprenyl diphosphate + 0.028225 UTP + 0.30772 L-valine + 0.0079397 Zinc → 0.0072242 Peptidoglycan polymer (n-1 subunits) + 41.257 ADP + 0.0079397 apoprotein + Produced biomass + 0.0079397 Cobinamide + 0.0079397 5,6-Dimethylbenzimidazole + 45.354 H2O + 41.2491 phosphate + 0.1849 Diphosphate  (cytoplasm)